L-cysteine biosynthesis in Roseivivax halotolerans

Class: Amino-acid biosynthesis. Proteins placed by automatic annotation (unreviewed entries).

Sub-pathway: L-cysteine from L-serine
Step 1 of 2: serine O-acetyltransferase (EC 2.3.1.30). Genes: SAMN05421853_102147 (A0A1I5W674)
  L-serine + acetyl-CoA = O-acetyl-L-serine + CoA [RHEA:24560]
